EMBL GEMs Syntrophaceticus schinkii Sp3: Purine and Pyrimidine Biosynthesis
Organism: Syntrophaceticus schinkii Sp3
21 reactions and 16 genes.
The model file names no subsystems; reactions are grouped by the subsystem or pathway that their identifiers have in BiGG, VMH, KEGG or MetaCyc, so a group may be only a fragment of its pathway.

reaction | equation | compartment | EC | gene rule | PMID
AICART: Phosphoribosylaminoimidazolecarboxamide formyltransferase | 10-Formyltetrahydrofolate + 5-Amino-1-(5-Phospho-D-ribosyl)imidazole-4-carboxamide <=> 5-Formamido-1-(5-phospho-D-ribosyl)imidazole-4-carboxamide + 5,6,7,8-Tetrahydrofolate | cytosol | 2.1.2.3 | WP_044664096.1 or WP_044665404.1 | -
IMPC: IMP cyclohydrolase | H2O + IMP <=> 5-Formamido-1-(5-phospho-D-ribosyl)imidazole-4-carboxamide | cytosol | 3.5.4.10 | WP_044664096.1 or WP_044665404.1 | -
GARFT: Phosphoribosylglycinamide formyltransferase | 10-Formyltetrahydrofolate + N1-(5-Phospho-D-ribosyl)glycinamide <=> N2-Formyl-N1-(5-phospho-D-ribosyl)glycinamide + H+ + 5,6,7,8-Tetrahydrofolate | cytosol | 2.1.2.2 | WP_044664095.1 | -
PRFGS: Phosphoribosylformylglycinamidine synthase | ATP + N2-Formyl-N1-(5-phospho-D-ribosyl)glycinamide + L-Glutamine + H2O => ADP + 2-(Formamido)-N1-(5-phospho-D-ribosyl)acetamidine + L-Glutamate + H+ + Phosphate | cytosol | 6.3.5.3 | - | -
PRAIS: Phosphoribosylaminoimidazole synthase | ATP + 2-(Formamido)-N1-(5-phospho-D-ribosyl)acetamidine => ADP + 5-amino-1-(5-phospho-D-ribosyl)imidazole + 2 H+ + Phosphate | cytosol | 6.3.3.1 | WP_044664094.1 | -
AIRC2: Phosphoribosylaminoimidazole carboxylase | 5-amino-1-(5-phospho-D-ribosyl)imidazole + ATP + Bicarbonate => 5-phosphoribosyl-5-carboxyaminoimidazole + ADP + H+ + Phosphate | cytosol | 6.3.4.18 | WP_044663873.1 | -
AIRC3: Phosphoribosylaminoimidazole carboxylase (mutase rxn) | 5-amino-1-(5-phospho-D-ribosyl)imidazole-4-carboxylate <=> 5-phosphoribosyl-5-carboxyaminoimidazole | cytosol | 5.4.99.18 | WP_044663873.1 | -
ASPCT: Aspartate carbamoyltransferase | L-Aspartate + Carbamoyl phosphate => N-Carbamoyl-L-aspartate + H+ + Phosphate | cytosol | 2.1.3.2 | WP_044665342.1 | -
DHORTS: Dihydroorotase | (S)-Dihydroorotate + H2O <=> N-Carbamoyl-L-aspartate + H+ | cytosol | 3.5.2.3 | - | -
CTPS2: CTP synthase (glutamine) | ATP + L-Glutamine + H2O + UTP => ADP + CTP + L-Glutamate + 2 H+ + Phosphate | cytosol | 6.3.4.2 | WP_044665793.1 | -
DHORD5: Dihydroorotic acid (menaquinone-8) | (S)-Dihydroorotate + Menaquinone 8 => Menaquinol 8 + Orotate | cytosol | - | WP_044665343.1 and WP_052835549.1 | -
ORPT: Orotate phosphoribosyltransferase | Orotidine 5'-phosphate + Diphosphate <=> Orotate + 5-Phospho-alpha-D-ribose 1-diphosphate | cytosol | 2.4.2.10 | WP_044665345.1 | -
GLUPRT: Glutamine phosphoribosyldiphosphate amidotransferase | L-Glutamine + H2O + 5-Phospho-alpha-D-ribose 1-diphosphate => L-Glutamate + Diphosphate + 5-Phospho-beta-D-ribosylamine | cytosol | 2.4.2.14 | WP_044664093.1 | -
PRAGSr: Phosphoribosylglycinamide synthase | ATP + Glycine + 5-Phospho-beta-D-ribosylamine <=> ADP + N1-(5-Phospho-D-ribosyl)glycinamide + H+ + Phosphate | cytosol | 6.3.4.13 | - | -
GART: GAR transformylase-T | ATP + Formate + N1-(5-Phospho-D-ribosyl)glycinamide => ADP + N2-Formyl-N1-(5-phospho-D-ribosyl)glycinamide + H+ + Phosphate | cytosol | 2.1.2.- | WP_052835577.1 | -
DHORDi: Dihydoorotic acid dehydrogenase  irreversible | (S)-Dihydroorotate + O2 => Hydrogen peroxide + Orotate | cytosol | 1.3.99.11 | WP_044665343.1 and WP_052835549.1 | -
IMPD: IMP dehydrogenase | H2O + IMP + NAD+ => H+ + NADH + Xanthosine 5'-phosphate | cytosol | 1.1.1.205 | WP_044664341.1 | -
GMPS: GMP synthase | ATP + Ammonium + Xanthosine 5'-phosphate => AMP + GMP + 2 H+ + Diphosphate | cytosol | 6.3.5.2 | WP_084710869.1 | -
GK2: Guanylate kinase  GMPdATP | DATP + GMP <=> DADP + GDP | cytosol | 2.7.4.8 | WP_044665349.1 | -
GMPS2: GMP synthase | ATP + L-Glutamine + H2O + Xanthosine 5'-phosphate => AMP + L-Glutamate + GMP + 2 H+ + Diphosphate | cytosol | 6.3.5.2 | WP_084710869.1 | -
OMPDC: Orotidine-5'-phosphate decarboxylase | H+ + Orotidine 5'-phosphate => CO2 + UMP | cytosol | 4.1.1.23 | WP_044665344.1 | -